Ribosome 30S subunit in Saccharopolyspora erythraea NRRL 2338

Genome GCF_000062885.1 (Actinomycetota); 20 of 21 orthologous groups present.

- RpsA, Ribosomal protein S1 (COG0539): SACE_RS26215 (WP_009947512.1, 501 aa)
- RpsB, Ribosomal protein S2 (COG0052): SACE_RS28955 (WP_009943632.1, 274 aa)
- RpsC, Ribosomal protein S3 (COG0092): SACE_RS32885 (WP_009948634.1, 298 aa)
- RpsD, Ribosomal protein S4 or related protein (COG0522): SACE_RS32755 (WP_009948669.1, 201 aa)
- RpsE, Ribosomal protein S5 (COG0098): SACE_RS32830 (WP_009948650.1, 203 aa)
- RpsF, Ribosomal protein S6 (COG0360): SACE_RS35475 (WP_011875325.1, 118 aa)
- RpsG, Ribosomal protein S7 (COG0049): SACE_RS32935 (WP_009948621.1, 156 aa)
- RpsH, Ribosomal protein S8 (COG0096): SACE_RS32845 (WP_009948647.1, 132 aa)
- RpsI, Ribosomal protein S9 (COG0103): SACE_RS32620 (WP_009943273.1, 162 aa)
- RpsJ, Ribosomal protein S10 (COG0051): SACE_RS32920 (WP_009948626.1, 101 aa)
- RpsK, Ribosomal protein S11 (COG0100): SACE_RS32760 (WP_009948668.1, 134 aa)
- RpsL, Ribosomal protein S12 (COG0048): SACE_RS32940 (WP_009948619.1, 124 aa)
- RpsM, Ribosomal protein S13 (COG0099): SACE_RS32765 (WP_009948667.1, 125 aa)
- RpsN, Ribosomal protein S14 (COG0199): SACE_RS03700 (WP_009950116.1, 101 aa), SACE_RS32850 (WP_009948644.1, 61 aa)
- RpsO, Ribosomal protein S15P/S13E (COG0184): SACE_RS28355 (WP_011874883.1, 89 aa)
- RpsP, Ribosomal protein S16 (COG0228): SACE_RS29025 (WP_011874927.1, 148 aa)
- RpsQ, Ribosomal protein S17 (COG0186): SACE_RS32870 (WP_011875169.1, 91 aa)
- RpsR, Ribosomal protein S18 (COG0238): SACE_RS03695 (WP_009950117.1, 81 aa), SACE_RS35465 (WP_009948341.1, 79 aa)
- RpsS, Ribosomal protein S19 (COG0185): SACE_RS32895 (WP_009948631.1, 93 aa)
- RpsT, Ribosomal protein S20 (COG0268): SACE_RS07050 (WP_009947716.1, 86 aa)
Not found in this genome: RpsU (COG0828)
